Organism: Nocardia wallacei. Proteins placed by automatic annotation (unreviewed entries).

Member: phosphatidylglycerol--prolipoprotein diacylglyceryl transferase (EC 2.5.1.145). Genes: lgt (NWFMUON74_47010, A0A7G1KSK2)
  L-cysteinyl-[prolipoprotein] + a 1,2-diacyl-sn-glycero-3-phospho-(1'-sn-glycerol) = an S-1,2-diacyl-sn-glyceryl-L-cysteinyl-[prolipoprotein] + sn-glycerol 1-phosphate + H(+) [RHEA:56712]

Pathway: lipoprotein biosynthesis (diacylglyceryl transfer) (protein modification) in Nocardia wallacei.
